Organism: Mus musculus (translated from human by orthology)
Evidence: text mining, prediction, high-throughput screens or automatic expansion of pathway diagrams; not curated as such by hand

Text-mined or predicted regulation:
Transcription factors without a cited paper, each regulates transcription of [this gene product]: Cebpa, Egr1, Esr1, Foxa1, Hnf4a, Mitf, Prdm14, Stat1, Tal1, Tp53 [PAZAR, DoRothEA confidence D]; Cebpb, Ebf1, Ep300, Fos, Jun, Jund, Rad21, Smc3, Spi1, Usf2 [ENCODE-distal]; Ctcf [ENCODE-distal, PAZAR, DoRothEA confidence D]; Gata3 [HOCOMOCO, JASPAR, PAZAR, DoRothEA confidence C]; Mafk, Pou2f1 [ReMap, DoRothEA confidence D]; Runx1 [JASPAR, PAZAR, DoRothEA confidence C]; Sox2 [ARACNe-GTEx, PAZAR, DoRothEA confidence D]; Spib [JASPAR, ReMap, DoRothEA confidence C]

Target: Chl1
Identifier: P70232
Protein name: Neural cell adhesion molecule L1-like protein